Gluconeogenesis in Segatella oulorum F0390

Class: Carbohydrate biosynthesis. Proteins placed by automatic annotation (unreviewed entries).

Member: fructose-bisphosphatase (EC 3.1.3.11). Genes: fbp (HMPREF9431_00414, G1W9B3)
  beta-D-fructose 1,6-bisphosphate + H2O = beta-D-fructose 6-phosphate + phosphate [RHEA:11064]
Member: glucose-6-phosphate isomerase (EC 5.3.1.9). Genes: pgi (HMPREF9431_01122, G1WBC1)
  alpha-D-glucose 6-phosphate = beta-D-fructose 6-phosphate [RHEA:11816]
Member: triose-phosphate isomerase (EC 5.3.1.1). Genes: tpiA (HMPREF9431_01312, G1WBW1)
  D-glyceraldehyde 3-phosphate = dihydroxyacetone phosphate [RHEA:18585]
Member: phosphoenolpyruvate carboxykinase (ATP) (EC 4.1.1.49). Genes: pckA (HMPREF9431_02148, G1WE18)
  oxaloacetate + ATP = phosphoenolpyruvate + ADP + CO2 [RHEA:18617]
